Phototransduction - fly - Neophocaena asiaeorientalis asiaeorientalis (Yangtze finless porpoise)
KEGG pathway nasi04745
Organism: Neophocaena asiaeorientalis asiaeorientalis (Yangtze finless porpoise) (Eukaryotes > Animals > Mammals > Artiodactyla)
Projected from a reference pathway through KEGG orthologs, so not all of it need apply to this organism.
Class: Organismal Systems > Sensory system

Interactions and regulation (reference wiring, genes placed by orthology)
- CALM1 group (CALM1, CALM2, CALML6, CALML4, CALM3, 112400993 [CALM], 112407558 [CALM], 112407559 [CALM]) binds MYO3A/MYO3B.
- MYO3A/MYO3B binds ACTG1/ACTB.
- GNG13/112395611 [GNAQ] activates PLCB2 group (PLCB2, PLCB3, PLCB1, PLCB4).
- PLCB2 group activates Diacylglycerol and D-myo-Inositol 1,4,5-trisphosphate.
- Diacylglycerol activates PRKCA.
- PRKCA activates TRPC4 by phosphorylation.
- D-myo-Inositol 1,4,5-trisphosphate activates ITPR1.
- Arachidonate activates TRPC4.
- Calcium cation activates PRKCA.
- Calcium cation binds CALM1 group.
- Calcium cation acts indirectly on TRPC4.

Genes
- GRK3 (112397265): beta-adrenergic receptor kinase 2 [K00910; EC 2.7.11.15]
- GRK2 (112402130): beta-adrenergic receptor kinase 1 isoform X1 [K00910; EC 2.7.11.15]
- CALM1 (112393864): calmodulin-1 [K02183]
- 112400993: calmodulin-like [K02183]
- CALM2 (112405194): calmodulin-2 [K02183]
- 112407558: calmodulin-like [K02183]
- 112407559: calmodulin-like protein 3 [K02183]
- CALML6 (112409928): calmodulin-like protein 6 isoform X1 [K02183]
- CALML4 (112410874): calmodulin-like protein 4 isoform X1 [K02183]
- CALM3 (112415452): calmodulin-3 [K02183]
- PRKCA (112410312): protein kinase C alpha type [K02677; EC 2.7.11.13]
- CAMK2A (112391103): calcium/calmodulin-dependent protein kinase type II subunit alpha [K04515; EC 2.7.11.17]
- CAMK2G (112396793): calcium/calmodulin-dependent protein kinase type II subunit gamma isoform X1 [K04515; EC 2.7.11.17]
- CAMK2D (112400110): calcium/calmodulin-dependent protein kinase type II subunit delta [K04515; EC 2.7.11.17]
- CAMK2B (112401050): calcium/calmodulin-dependent protein kinase type II subunit beta [K04515; EC 2.7.11.17]
- GNG13 (112409571): guanine nucleotide-binding protein G(I)/G(S)/G(O) subunit gamma-13 [K04547]
- 112395611: guanine nucleotide-binding protein G(q) subunit alpha [K04634]
- ITPR1 (112400978): inositol 1,4,5-trisphosphate receptor type 1 isoform X1 [K04958]
- TRPC4 (112406576): transient receptor potential cation channel subfamily C member 4 [K04967]
- ACTG1 (112410217): actin, cytoplasmic 2 [K05692]
- ACTB (112412020): actin, cytoplasmic 1 [K05692]
- PLCB2 (112391181): 1-phosphatidylinositol 4,5-bisphosphate phosphodiesterase beta-2 isoform X1 [K05858; EC 3.1.4.11]
- PLCB3 (112402291): 1-phosphatidylinositol 4,5-bisphosphate phosphodiesterase beta-3 [K05858; EC 3.1.4.11]
- PLCB1 (112412530): 1-phosphatidylinositol 4,5-bisphosphate phosphodiesterase beta-1 [K05858; EC 3.1.4.11]
- PLCB4 (112412538): 1-phosphatidylinositol 4,5-bisphosphate phosphodiesterase beta-4 [K05858; EC 3.1.4.11]
- MYO3A (112413535): myosin-IIIa [K08834; EC 2.7.11.1]
- MYO3B (112413673): myosin-IIIb [K08834; EC 2.7.11.1]
- DAGLB (112399888): sn1-specific diacylglycerol lipase [K13806; EC 3.1.1.116]
- DAGLA (112402497): sn1-specific diacylglycerol lipase [K13806; EC 3.1.1.116]
- PPEF1 (112395907): serine/threonine-protein phosphatase with EF-hands [K13807; EC 3.1.3.16]
- 112405636: serine/threonine-protein phosphatase with EF-hands [K13807; EC 3.1.3.16]
